Urate degradation in Panthera tigris altaica

Class: Purine metabolism. Proteins placed by automatic annotation (unreviewed entries).

Sub-pathway: (S)-allantoin from urate
Step 1 of 3: factor independent urate hydroxylase (EC 1.7.3.3). Genes: ENSPTIG00000019546.1 (A0A8C9MBP0)
  urate + O2 + H2O = 5-hydroxyisourate + H2O2 [RHEA:21368]
